Purine nucleoside salvage in Elstera litoralis

Class: Purine metabolism. Proteins placed by automatic annotation (unreviewed entries).

Other members. Genes: VZ95_00940 (A0A0F3IWM2)
